Organism: Kordia algicida OT-1. Proteins placed by automatic annotation (unreviewed entries).

Sub-pathway: L-proline from L-glutamate 5-semialdehyde
Step 1 of 1: pyrroline-5-carboxylate reductase (EC 1.5.1.2). Genes: anmK (KAOT1_21152, A9DMI0)
  L-proline + NADP(+) = (S)-1-pyrroline-5-carboxylate + NADPH + 2 H(+) [RHEA:14109]
  L-proline + NAD(+) = (S)-1-pyrroline-5-carboxylate + NADH + 2 H(+) [RHEA:14105]

Not placed at a step:
Other members. Genes: KAOT1_02872 (A9DUP6)

Pathway: L-proline biosynthesis (amino-acid biosynthesis) in Kordia algicida OT-1.
